L-histidine biosynthesis in Streptomyces bingchenggensis BCW-1

Class: Amino-acid biosynthesis. Proteins placed by automatic annotation (unreviewed entries).

Sub-pathway: L-histidine from 5-phospho-alpha-D-ribose 1-diphosphate
Step 1 of 9: ATP phosphoribosyltransferase (EC 2.4.2.17). Genes: hisG (SBI_02325, D7BV67)
  1-(5-phospho-beta-D-ribosyl)-ATP + diphosphate = 5-phospho-alpha-D-ribose 1-diphosphate + ATP [RHEA:18473]
Step 2 of 9: phosphoribosyl-ATP diphosphatase (EC 3.6.1.31). Genes: hisE (SBI_02326, D7BV68)
  1-(5-phospho-beta-D-ribosyl)-ATP + H2O = 1-(5-phospho-beta-D-ribosyl)-5'-AMP + diphosphate + H(+) [RHEA:22828]
Step 3 of 9: phosphoribosyl-AMP cyclohydrolase (EC 3.5.4.19); phosphoribosyl-ATP diphosphatase (EC 3.6.1.31). Genes: hisI (SBI_07935, D7CF33)
  1-(5-phospho-beta-D-ribosyl)-5'-AMP + H2O = 1-(5-phospho-beta-D-ribosyl)-5-[(5-phospho-beta-D-ribosylamino)methylideneamino]imidazole-4-carboxamide [RHEA:20049]
  1-(5-phospho-beta-D-ribosyl)-ATP + H2O = 1-(5-phospho-beta-D-ribosyl)-5'-AMP + diphosphate + H(+) [RHEA:22828]
Step 4 of 9: 1-(5-phosphoribosyl)-5-[(5-phosphoribosylamino)methylideneamino]imidazole-4-carboxamide isomerase (EC 5.3.1.16); phosphoribosylanthranilate isomerase (EC 5.3.1.24). Genes: priA (SBI_07912, D7CF10)
  1-(5-phospho-beta-D-ribosyl)-5-[(5-phospho-beta-D-ribosylamino)methylideneamino]imidazole-4-carboxamide = 5-[(5-phospho-1-deoxy-D-ribulos-1-ylimino)methylamino]-1-(5-phospho-beta-D-ribosyl)imidazole-4-carboxamide [RHEA:15469]
  N-(5-phospho-beta-D-ribosyl)anthranilate = 1-(2-carboxyphenylamino)-1-deoxy-D-ribulose 5-phosphate [RHEA:21540]
Step 5 of 9: imidazole glycerol-phosphate synthase (EC 4.3.2.10). Genes: hisF (SBI_07914, D7CF12)
  5-[(5-phospho-1-deoxy-D-ribulos-1-ylimino)methylamino]-1-(5-phospho-beta-D-ribosyl)imidazole-4-carboxamide + L-glutamine = D-erythro-1-(imidazol-4-yl)glycerol 3-phosphate + 5-amino-1-(5-phospho-beta-D-ribosyl)imidazole-4-carboxamide + L-glutamate + H(+) [RHEA:24793]
Step 5 of 9: imidazole glycerol-phosphate synthase (EC 4.3.2.10); glutaminase (EC 3.5.1.2). Genes: hisH (SBI_07911, D7CF09)
  5-[(5-phospho-1-deoxy-D-ribulos-1-ylimino)methylamino]-1-(5-phospho-beta-D-ribosyl)imidazole-4-carboxamide + L-glutamine = D-erythro-1-(imidazol-4-yl)glycerol 3-phosphate + 5-amino-1-(5-phospho-beta-D-ribosyl)imidazole-4-carboxamide + L-glutamate + H(+) [RHEA:24793]
  L-glutamine + H2O = L-glutamate + NH4(+) [RHEA:15889]
Step 6 of 9: imidazoleglycerol-phosphate dehydratase (EC 4.2.1.19). Genes: hisB (SBI_07909, D7CF07)
  D-erythro-1-(imidazol-4-yl)glycerol 3-phosphate = 3-(imidazol-4-yl)-2-oxopropyl phosphate + H2O [RHEA:11040]
Step 7 of 9: histidinol-phosphate transaminase (EC 2.6.1.9). Genes: hisC1 (SBI_07908, D7CF06)
  L-histidinol phosphate + 2-oxoglutarate = 3-(imidazol-4-yl)-2-oxopropyl phosphate + L-glutamate [RHEA:23744]
Step 8 of 9: histidinol-phosphatase (EC 3.1.3.15). Genes: SBI_04018 (D7BQB0)
  L-histidinol phosphate + H2O = L-histidinol + phosphate [RHEA:14465]
Step 9 of 9: histidinol dehydrogenase (EC 1.1.1.23). Genes: hisD (SBI_07907, D7CF05)
  L-histidinol + 2 NAD(+) + H2O = L-histidine + 2 NADH + 3 H(+) [RHEA:20641]
